PpGpp biosynthesis in Mycolicibacterium wolinskyi

Class: Purine metabolism. Proteins placed by automatic annotation (unreviewed entries).

Sub-pathway: ppGpp from GTP
Step 1 of 2: GTP diphosphokinase (EC 2.7.6.5). Genes: AFM11_05435 (A0A132PRC7)
  GTP + ATP = guanosine 3'-diphosphate 5'-triphosphate + AMP [RHEA:22088]
